Pathway: Biosynthesis of siderophore group nonribosomal peptides - Pectobacterium parvum
KEGG pathway ppav01053
Organism: Pectobacterium parvum (Prokaryotes > Bacteria > Enterobacteria > Pectobacterium)
Projected from a reference pathway through KEGG orthologs, so not all of it need apply to this organism.
Class: Metabolism > Metabolism of terpenoids and polyketides

Reactions:
- Chorismate <=> Isochorismate (R01717, EC 5.4.4.2). Catalysed by isochorismate synthase: LOZ86_19035; menaquinone-specific isochorismate synthase: menF (LOZ86_15275).
- Isochorismate => (2S,3S)-2,3-Dihydro-2,3-dihydroxybenzoate. Isochorismate + H2O <=> (2S,3S)-2,3-Dihydro-2,3-dihydroxybenzoate + Pyruvate (R03037, EC 3.3.2.1). Catalysed by bifunctional isochorismate lyase / aryl carrier protein: LOZ86_19025.
- (2S,3S)-2,3-Dihydro-2,3-dihydroxybenzoate => 2,3-Dihydroxybenzoate. (2S,3S)-2,3-Dihydro-2,3-dihydroxybenzoate + NAD+ <=> 2,3-Dihydroxybenzoate + NADH + H+ (R01505, EC 1.3.1.28). Catalysed by 2,3-dihydro-2,3-dihydroxybenzoate dehydrogenase: dhbA (LOZ86_19015).
- 2,3-Dihydroxybenzoate => Enterochelin. 6 ATP + 3 2,3-Dihydroxybenzoate + 3 L-Serine <=> Enterochelin + 6 AMP + 6 Diphosphate (R07644, EC 6.3.2.14). Catalysed by bifunctional isochorismate lyase / aryl carrier protein: LOZ86_19025; enterobactin synthetase component D / holo-[acyl-carrier protein] synthase: LOZ86_19050; 2,3-dihydroxybenzoate---[aryl-carrier protein] ligase: LOZ86_19030.
